Solute transport > carrier-mediated transport > CPA superfamily > CPA-1 family
Arabidopsis thaliana, MapMan bin assignment (MapMan store resource 532)

Identifier: 24.2.8.1
Parent bin: Solute transport > carrier-mediated transport > CPA superfamily
Child terms with annotated genes: Solute transport > carrier-mediated transport > CPA superfamily > CPA-1 family > proton:cation antiporter (NHX) (6); Solute transport > carrier-mediated transport > CPA superfamily > CPA-1 family > proton:lithium/sodium cation antiporter (SOS1) (2)

Solute transport > carrier-mediated transport > CPA superfamily > CPA-1 family > proton:cation antiporter (NHX) (6):
- NHX1 (Na+/H+ exchanger 1)
- NHX2 (sodium hydrogen exchanger 2)
- NHX3 (Na+/H+ (sodium hydrogen) exchanger 3)
- NHX4 (sodium hydrogen exchanger 4)
- NHX5 (sodium hydrogen exchanger 5)
- NHX6 (Na+/H+ antiporter 6)

Solute transport > carrier-mediated transport > CPA superfamily > CPA-1 family > proton:lithium/sodium cation antiporter (SOS1) (2):
NHX8, SOS1
